EMBL GEMs Halomonas gudaonensis CGMCC 1 6133: Tyrosine metabolism
Organism: Halomonas gudaonensis CGMCC 1 6133
3 reactions and 2 genes.
The model file names no subsystems; reactions are grouped by the subsystem or pathway that their identifiers have in BiGG, VMH, KEGG or MetaCyc, so a group may be only a fragment of its pathway.

1. 4 carboxy 2 hydroxymuconate 6 semialdehyde dehydrogenase (4C2HM6SADH), EC 1.2.1.60
   H2O + Nicotinamide adenine dinucleotide + 2-Hydroxy-5-carboxymethylmuconate-Semialdehyde → 2 H+ + Nicotinamide adenine dinucleotide - reduced + 5-Carboxymethyl-2-hydroxymuconate  (cytosol)

2. 5 carboxymethyl 2 hydroxymuconate delta isomerase (5CM2HMUDI), EC 5.3.3.10
   5-Carboxymethyl-2-hydroxymuconate → 5-Carboxy-2-oxohept-3-enedioate  (cytosol)

3. 2-hydroxyhepta-2,4-diene-1,7-dioate isomerase (HHDDI)
   2-Hydroxyhepta-2-4-dienedioate ⇌ 2-Oxohept-3-ene-1,7-dioate  (cytosol)
   Genes: WP_089683312.1 or WP_089689000.1

Genes: WP_089683312.1, WP_089689000.1